A KEGG organism pathway
Organism: Vibrio sinaloensis (Prokaryotes > Bacteria > other Gammaproteobacteria > Vibrio)
The steps and any description are KEGG's general ones. This genome's genes are matched to them by orthology.
Only part of this genome's gene assignments is listed here.

Reaction sequence 1
Step 1: Nitrate => Nitrite. Nitrite + Acceptor + H2O <=> Nitrate + Reduced acceptor (R00798, EC 1.7.99.-). Catalysed by nitrate reductase (cytochrome): napA (MTO69_13955). Alternatively: 2 Ferrocytochrome + Nitrate <=> 2 Ferricytochrome + Nitrite + H2O (R03071, EC 1.9.6.1). Catalysed by nitrate reductase (cytochrome): napA.
Step 2: Nitrite => Ammonia. Ammonia + 3 NAD+ + 2 H2O <=> Nitrite + 3 NADH + 3 H+ (R00787, EC 1.7.1.15). Catalysed by nitrite reductase (NADH) large subunit: nirB (MTO69_06180), nirB (MTO69_14535); nitrite reductase (NADH) small subunit: nirD (MTO69_06185), nirD (MTO69_14530). Alternatively: Ammonia + 2 H2O + 6 Ferricytochrome c <=> Nitrite + 6 Ferrocytochrome c + 6 H+ (R05712, EC 1.7.2.2). Catalysed by nitrite reductase (cytochrome c-552): nrfA (MTO69_09550).

Further reactions
- Carbamoyl phosphate => Carbamate. ATP + Carbamate <=> ADP + Carbamoyl phosphate (R01395, EC 2.7.2.2). Catalysed by carbamate kinase: arcC (MTO69_12475).
- Ammonia => L-Glutamine. ATP + L-Glutamate + Ammonia <=> ADP + Orthophosphate + L-Glutamine (R00253, EC 6.3.1.2). Catalysed by glutamine synthetase: glnA (MTO69_00300).
- L-Glutamate <=> Ammonia. L-Glutamate + NAD+ + H2O <=> 2-Oxoglutarate + Ammonia + NADH + H+ (R00243, EC 1.4.1.2). Catalysed by glutamate dehydrogenase: MTO69_07045.
- L-Glutamate <=> Ammonia. L-Glutamate + NADP+ + H2O <=> 2-Oxoglutarate + Ammonia + NADPH + H+ (R00248, EC 1.4.1.13). Catalysed by glutamate synthase (NADPH) large chain: gltB (MTO69_02515), gltB (MTO69_02525); glutamate synthase (NADPH) small chain: MTO69_02510, MTO69_02520.
- L-Glutamine => L-Glutamate. 2 L-Glutamate + NADP+ <=> L-Glutamine + 2-Oxoglutarate + NADPH + H+ (R00114, EC 1.4.1.13). Catalysed by glutamate synthase (NADPH) large chain: gltB; glutamate synthase (NADPH) small chain: MTO69_02510, MTO69_02520.
- CO2 => HCO3-. HCO3- + H+ <=> CO2 + H2O (R10092, EC 4.2.1.1). Catalysed by carbonic anhydrase: can (MTO69_11380).

Other genes on the map
- MTO69_14550: ABC transporter substrate-binding protein [K15576]
- MTO69_14540: ABC transporter ATP-binding protein [K15578; EC 7.3.2.4]

Name of this pathway: Nitrogen metabolism - Vibrio sinaloensis
KEGG pathway vsi00910
Class: Metabolism > Energy metabolism

The biological process of the nitrogen cycle is a complex interplay among different microorganisms catalyzing different reactions, where nitrogen is found in various oxidation states ranging from +5 in nitrate to -3 in ammonia. The core nitrogen cycle involves four reduction pathways and two oxidation pathways. Nitrogen fixation is the process of reducing atmospheric molecular nitrogen to ammonia, a biologically useful reduced form incorporated into amino acids and other vital compounds. The ability of fixing atmospheric nitrogen by the nitrogenase enzyme complex is present in restricted prokaryotes (diazotrophs). The other reduction pathways are assimilatory nitrate reduction and dissimilatory nitrate reduction both for conversion to ammonia, and denitrification. Denitrification is a respiration in which nitrate or nitrite is reduced as a terminal electron acceptor under low oxygen or anoxic conditions, producing gaseous nitrogen compounds (N2, NO and N2O) to the atmosphere. The two oxidation pathways are nitrification and anaerobic ammonium oxidation (anammox). Nitrification is the oxidation of ammonia (NH3) with oxygen into nitrite followed by the oxidation of nitrite into nitrate. The first step is performed by ammonia-oxidizing microorganisms (e.g., Nitrosomonas and Nitrosococcus) and the second step by nitrite-oxidizing microorganisms (e.g., Nitrobacter). Anammox is a biochemical process of oxidizing ammonium (NH4+) into dinitrogen gas (N2) using nitrite as an electron acceptor. It occurs in the anammoxosome, a membrane bound compartment inside the cytoplasm, of anammox bacteria (e.g., Planctomycetes).

Modules complete in this genome
- Dissimilatory nitrate reduction, nitrate => ammonia (M00530)
